Organism: Dianthus caryophyllus
Source: CarnationCyc enzyme list, placed on PMN pathways by enzyme name (computationally predicted pathway/genome database)

Reaction steps:
1. phosphoenolpyruvate + D-erythrose 4-phosphate + H2O => 3-deoxy-D-arabino-heptulosonate 7-phosphate + phosphate (EC 2.5.1.54)
   enzyme: 3-deoxy-7-phosphoheptulonate synthase, encoded by DCA17591, DCA32667, DCA42961
2. 3-deoxy-D-arabino-heptulosonate 7-phosphate => 3-dehydroquinate + phosphate (EC 4.2.3.4)
   enzyme: 3-dehydroquinate synthase, encoded by DCA24923
3. 3-dehydroquinate => H2O + 3-dehydroshikimate (EC 4.2.1.10)
   enzyme: 3-dehydroquinate dehydratase, encoded by DCA61338
4. H+ + 3-dehydroshikimate + NADPH => shikimate + NADP+ (EC 1.1.1.25)
   enzyme: shikimate dehydrogenase, encoded by DCA61338, DCA23648
5. shikimate + ATP => H+ + shikimate 3-phosphate + ADP (EC 2.7.1.71)
   enzyme: shikimate kinase, encoded by DCA38335
6. shikimate 3-phosphate + phosphoenolpyruvate => 5-enolpyruvoyl-shikimate 3-phosphate + phosphate (EC 2.5.1.19)
   enzyme: 3-phosphoshikimate 1-carboxyvinyltransferase, encoded by DCA19123
7. 5-enolpyruvoyl-shikimate 3-phosphate => phosphate + chorismate (EC 4.2.3.5)
   enzyme: chorismate synthase, encoded by DCA35284, DCA20044

Genes (10): DCA17591, DCA32667, DCA42961, DCA24923, DCA61338, DCA23648, DCA38335, DCA19123, DCA35284, DCA20044

Pathway name: chorismate biosynthesis I

Identifier: ARO-PWY
Synonyms: aromatic amino acid biosynthesis; shikimate pathway
Pathway class: Chorismate Biosynthesis
Sub-pathways: chorismate biosynthesis from 3-dehydroquinate; 3-dehydroquinate biosynthesis I
Linked pathways: D-erythrose 4-phosphate -> pentose phosphate pathway (non-oxidative branch)
Evidence in the reference record: computational

Summary (from the reference record of this pathway):
Chorismate is an important intermediate that leads to the biosyntrhesis of several essential metabolites, including the aromatic amino acids L-phenylalanine, L-tyrosine and L-tryptophan, vitamins E and K, ubiquinone and certain siderophores [PMID 4200844, 2279393]. In this pathway, which is often referred to as the shikimate pathway, chorismate is synthesized from the central metabolite D-erythrose 4-phosphate. The pathway is found in prokaryotes (mostly bacteria) and several eukaryotes, including ascomycete fungi, apicomplexans, plants and algae [PMID 16963634]. The presence of the pathway in many parasites and pathogens, but not in metazoa, makes it a prime drug target [PMID 17348836]. The broad-spectrum systemic herbicide glyphosate, which is used to kill weeds (known best under the tradename Roundup) is an inhibitor of the enzyme 5-enolpyruvylshikimate-3-phosphate synthase (EC 2.5.1.19), which catalyzes a reaction in the pathway (the condensation of shikimate 3-phosphate and phosphoenolpyruvate to form 5-enolpyruvoyl-shikimate 3-phosphate). The organization and structure of the shikimate pathway enzymes varies between taxonomic groups [PMID 2824247], with a differential distribution of fused genes. In most prokaryotes the seven shikimate pathway enzymes are encoded as separate polypeptides. The plant enzymes (which are nucleus encoded, but assumed to function within the plastid) are also encoded as separate polypeptides, with the exception of AroD and AroE that have fused to a single bifunctional polypeptide. In contrast, all fungi, as well as the apicomplexan Toxoplasma gondii, possess a pentafunctional supergene which includes conserved domains homologous to the genes (in fusion order) AroB, AroA, AroL/K, AroD, and AroE [PMID 2825635, 14711585]. In Escherichia coli, the first reaction in the pathway is catalyzed by three separate enzymes, each of which is subject to feedback inhibition by one of the three amino acids that are synthesized from chorismate - L-phenylalanine, L-tyrosine and L-tryptophan. The enzyme subject to regulation by tryptophan (encoded by aroH) cannot be inhibited more than 60 percent, ensuring that sufficient enzymatic activity is present to permit synthesis of the other four metabolites synthesized from chorismate even in the presence of all three amino acids.
